EMBL GEMs Fervidicella metallireducens AeB: Nucleotide Salvage Pathway
Organism: Fervidicella metallireducens AeB
82 reactions and 41 genes.
The model file names no subsystems; reactions are grouped by the subsystem or pathway that their identifiers have in BiGG, VMH, KEGG or MetaCyc, so a group may be only a fragment of its pathway.

- AMP + ATP ⇌ 2 ADP in the cytosol. Adenylate kinase (EC 2.7.4.3), encoded by WP_035381013.1.
- AMP + GTP ⇌ ADP + GDP in the cytosol. Adentylate kinase (GTP) (EC 2.7.4.4), encoded by WP_035381013.1.
- ATP → CAMP + Diphosphate in the cytosol. Adenylate cyclase (EC 4.6.1.1), no gene assigned.
- CAMP + H2O → AMP + H+ in the cytosol. 3',5'-cyclic-nucleotide phosphodiesterase (EC 3.1.4.53), encoded by WP_035378395.1.
- ADPribose + H2O → AMP + 2 H+ + Alpha-D-Ribose 5-phosphate in the cytosol. ADPribose diphosphatase (EC 3.6.1.13), encoded by WP_035378387.1 or WP_051515163.1.
- ATP + H+ + H2O → ITP + Ammonium in the cytosol. ATP amine hydrolysis (spontaneous) (EC 3.5.4.18), spontaneous (no gene).
- AMP + ITP ⇌ ADP + IDP in the cytosol. Adentylate kinase (ITP), encoded by WP_035381013.1.
- H2O + ITP → H+ + IDP + Phosphate in the cytosol. Nucleoside-triphosphatase (ITP) (EC 3.6.1.5), encoded by WP_035378061.1.
- H2O + ITP → H+ + IMP + Diphosphate in the cytosol. Nucleoside triphosphate pyrophosphorylase (itp) (EC 3.6.1.8), encoded by WP_035380643.1.
- H2O + IMP → Inosine + Phosphate in the cytosol. 5'-nucleotidase (IMP) (EC 3.1.3.5), encoded by WP_035379837.1 or WP_051515002.1.
- Inosine + Phosphate ⇌ Hypoxanthine + Alpha-D-Ribose 1-phosphate in the cytosol. Purine-nucleoside phosphorylase (Inosine) (EC 2.4.2.15), encoded by WP_035379413.1 or WP_035381443.1.
- Hypoxanthine + 5-Phospho-alpha-D-ribose 1-diphosphate → IMP + Diphosphate in the cytosol. Hypoxanthine phosphoribosyltransferase (Hypoxanthine) (EC 2.4.2.8), encoded by WP_035380563.1 or WP_035380708.1.
- Deoxyinosine + Phosphate ⇌ 2-Deoxy-D-ribose 1-phosphate + Hypoxanthine in the cytosol. Purine-nucleoside phosphorylase (Deoxyinosine) (EC 2.4.2.4), encoded by WP_035379413.1 or WP_035381443.1.
- Deoxyuridine + Phosphate ⇌ 2-Deoxy-D-ribose 1-phosphate + Uracil in the cytosol. Deoxyuridine phosphorylase (EC 2.4.2.4), encoded by WP_035380946.1 or WP_035381443.1.
- Deoxyadenosine + Phosphate ⇌ 2-Deoxy-D-ribose 1-phosphate + Adenine in the cytosol. Purine-nucleoside phosphorylase (Deoxyadenosine) (EC 2.4.2.1), encoded by WP_035379413.1 or WP_035381443.1.
- Deoxyguanosine + Phosphate ⇌ 2-Deoxy-D-ribose 1-phosphate + Guanine in the cytosol. Purine-nucleoside phosphorylase (Deoxyguanosine) (EC 2.4.2.4), encoded by WP_035379413.1 or WP_035381443.1.
- Phosphate + Thymidine ⇌ 2-Deoxy-D-ribose 1-phosphate + Thymine in the cytosol. Thymidine phosphorylase (EC 2.4.2.4), encoded by WP_035380946.1.
- Guanine + 5-Phospho-alpha-D-ribose 1-diphosphate → GMP + Diphosphate in the cytosol. Guanine phosphoribosyltransferase (EC 2.4.2.8), encoded by WP_035377348.1 or WP_035380563.1 or WP_035380670.1 or WP_035380708.1.
- ATP + GMP ⇌ ADP + GDP in the cytosol. Guanylate kinase (GMP:ATP) (EC 2.7.4.8), no gene assigned.
- GMP + H2O → Guanosine + Phosphate in the cytosol. 5'-nucleotidase (GMP) (EC 3.1.3.5), encoded by WP_035379837.1 or WP_051515002.1.
- Guanosine + Phosphate ⇌ Guanine + Alpha-D-Ribose 1-phosphate in the cytosol. Purine-nucleoside phosphorylase (Guanosine) (EC 2.4.2.15), encoded by WP_035379413.1 or WP_035381443.1.
- Adenosine + Phosphate ⇌ Adenine + Alpha-D-Ribose 1-phosphate in the cytosol. Purine-nucleoside phosphorylase (Adenosine) (EC 2.4.2.1), encoded by WP_035379413.1 or WP_035381443.1.
- Adenine + 5-Phospho-alpha-D-ribose 1-diphosphate → AMP + Diphosphate in the cytosol. Adenine phosphoribosyltransferase (EC 2.4.2.8), encoded by WP_035377348.1 or WP_035380670.1.
- Phosphate + Xanthosine ⇌ Alpha-D-Ribose 1-phosphate + Xanthine in the cytosol. Purine-nucleoside phosphorylase (Xanthosine) (EC 2.4.2.1), encoded by WP_035379413.1 or WP_035381443.1.
- Phosphate + Uridine ⇌ Alpha-D-Ribose 1-phosphate + Uracil in the cytosol. Pyrimidine-nucleoside phosphorylase (uracil) (EC 2.4.2.3), encoded by WP_035380946.1.
- 5-Phospho-alpha-D-ribose 1-diphosphate + Uracil → Diphosphate + UMP in the cytosol. Uracil phosphoribosyltransferase (EC 2.4.2.9), encoded by WP_035377198.1 or WP_035378200.1.
- H2O + UMP → Phosphate + Uridine in the cytosol. 5'-nucleotidase (UMP) (EC 3.1.3.5), encoded by WP_035379837.1 or WP_051515002.1.
- ATP + Uridine → ADP + H+ + UMP in the cytosol. Uridine kinase  ATPUridine (EC 2.7.1.48), encoded by WP_035377440.1 or WP_035378527.1.
- ATP + UMP ⇌ ADP + UDP in the cytosol. UMP kinase (EC 2.7.4.4), encoded by WP_035378156.1 or WP_035379819.1.
- GTP + Uridine → GDP + H+ + UMP in the cytosol. Uridine kinase (GTP:Uridine) (EC 2.7.1.48), encoded by WP_035377440.1 or WP_035378527.1.
- 5-Phospho-alpha-D-ribose 1-diphosphate + Xanthine → Diphosphate + Xanthosine 5'-phosphate in the cytosol. Xanthine phosphoribosyltransferase (EC 2.4.2.8), encoded by WP_035380670.1.
- H2O + Xanthosine 5'-phosphate → Phosphate + Xanthosine in the cytosol. 5'-nucleotidase (XMP) (EC 3.1.3.5), encoded by WP_035379837.1 or WP_051515002.1.
- Cytosine + H+ + H2O → Ammonium + Uracil in the cytosol. Cytosine deaminase (EC 3.5.4.1), encoded by WP_035380354.1.
- ATP + CMP ⇌ ADP + CDP in the cytosol. Cytidylate kinase (CMP) (EC 2.7.4.25), encoded by WP_035379819.1.
- CDP + Reduced thioredoxin → DCDP + H2O + Oxidized thioredoxin in the cytosol. Ribonucleoside-diphosphate reductase (CDP) (EC 1.17.4.1), encoded by WP_035377629.1 or WP_084478138.1.
- ATP + DCMP ⇌ ADP + DCDP in the cytosol. Cytidylate kinase (dCMP) (EC 2.7.4.25), encoded by WP_035379819.1.
- 2 GTP → 2 Diphosphate + Cyclic diguanosine monophosphate in the cytosol. Diguanylate cyclase, encoded by WP_035378919.1 or WP_035379738.1 or WP_035380074.1 or WP_051515095.1 or WP_084478100.1 or WP_084478190.1 or WP_084478198.1 or WP_084478338.1.
- H2O + 5-Phosphoguanylyl(3->5)guanosine → 2 GMP + H+ in the cytosol. Linear diguanylate phosphodiesterase, no gene assigned.
- ATP + UDP ⇌ ADP + UTP in the cytosol. Nucleoside-diphosphate kinase (ATP:UDP) (EC 2.7.4.6), no gene assigned.
- H2O + UTP → H+ + Diphosphate + UMP in the cytosol. Nucleoside triphosphate pyrophosphorylase (utp) (EC 3.6.1.8), encoded by WP_035380643.1.
- Reduced thioredoxin + UTP → DUTP + H2O + Oxidized thioredoxin in the cytosol. Ribonucleoside triphosphate reductase  UTP (EC 1.17.4.2), encoded by WP_051515151.1.
- DUTP + H2O → DUMP + H+ + Diphosphate in the cytosol. DUTP diphosphatase (EC 3.6.1.23), encoded by WP_035380112.1.
- DUMP + H2O → Deoxyuridine + Phosphate in the cytosol. 5'-nucleotidase (dUMP) (EC 3.1.3.89), encoded by WP_035379837.1 or WP_051515002.1.
- ATP + Deoxyuridine → ADP + DUMP + H+ in the cytosol. Deoxyuridine kinase (ATP:Deoxyuridine) (EC 2.7.1.21), encoded by WP_035377176.1.
- DUMP + 5,10-Methylenetetrahydrofolate → 7,8-Dihydrofolate + DTMP in the cytosol. Thymidylate synthase (EC 2.1.1.45), encoded by WP_035381817.1.
- ATP + DTMP ⇌ ADP + DTDP in the cytosol. DTMP kinase (EC 2.7.4.9), encoded by WP_035377020.1.
- ATP + DTDP ⇌ ADP + DTTP in the cytosol. Nucleoside-diphosphate kinase (ATP:dTDP) (EC 2.7.4.6), no gene assigned.
- DTTP + H2O → DTMP + H+ + Diphosphate in the cytosol. Nucleoside triphosphate pyrophosphorylase (dttp) (EC 3.6.1.19), encoded by WP_035380643.1.
- DTMP + H2O → Phosphate + Thymidine in the cytosol. 5'-nucleotidase (dTMP) (EC 3.1.3.89), encoded by WP_035379837.1 or WP_051515002.1.
- ATP + Thymidine → ADP + DTMP + H+ in the cytosol. Thymidine kinase (ATP:thymidine) (EC 2.7.1.21), encoded by WP_035377176.1.
- ATP + DUMP ⇌ ADP + DUDP in the cytosol. Uridylate kinase (dUMP) (EC 2.7.4.9), encoded by WP_035377020.1 or WP_035378156.1 or WP_035379819.1.
- ATP + H+ + Nicotinate D-ribonucleotide ⇌ Deamino-NAD+ + Diphosphate in the cytosol. Nicotinate-nucleotide adenylyltransferase (EC 2.7.7.18), encoded by WP_035379672.1.
- CMP + H2O → Cytidine + Phosphate in the cytosol. 5'-nucleotidase (CMP) (EC 3.1.3.91), encoded by WP_035379837.1 or WP_051515002.1.
- Cytidine + H+ + H2O → Ammonium + Uridine in the cytosol. Cytidine deaminase (EC 3.5.4.5), encoded by WP_035380253.1.
- ATP + Cytidine → ADP + CMP + H+ in the cytosol. ATP:cytidine 5'-phosphotransferase (EC 2.7.1.48), encoded by WP_035377440.1.
- Cytidine + GTP → CMP + GDP + H+ in the cytosol. Cytidine kinase (GTP) (EC 2.7.1.48), encoded by WP_035377440.1 or WP_035378527.1.
- AMP + H2O → Adenosine + Phosphate in the cytosol. 5'-nucleotidase (AMP) (EC 3.1.3.5), encoded by WP_035379837.1 or WP_051515002.1.
- Adenosine + ATP → ADP + AMP + H+ in the cytosol. Adenosine kinase (EC 2.7.1.74), encoded by WP_035381013.1.
- GTP + H2O → GDP + H+ + Phosphate in the cytosol. Nucleoside-triphosphatase (GTP) (EC 3.6.5.6), encoded by WP_035378061.1.
- CTP + H2O → CDP + H+ + Phosphate in the cytosol. Nucleoside-triphosphatase (CTP) (EC 3.6.1.5), encoded by WP_035378061.1.
- GTP + H2O → GMP + H+ + Diphosphate in the cytosol. Nucleoside triphosphate pyrophosphorylase (gtp) (EC 3.6.1.8), encoded by WP_035380643.1.
- CTP + H2O → CMP + H+ + Diphosphate in the cytosol. Nucleoside triphosphate pyrophosphorylase (ctp) (EC 3.6.1.8), encoded by WP_035380643.1.
- ATP + H2O → AMP + H+ + Diphosphate in the cytosol. Nucleoside triphosphate pyrophosphorylase (atp) (EC 3.6.1.8), encoded by WP_035380643.1.
- ADP + Reduced thioredoxin → DADP + H2O + Oxidized thioredoxin in the cytosol. Ribonucleoside-diphosphate reductase (ADP) (EC 1.17.4.1), encoded by WP_035377629.1 or WP_084478138.1.
- ATP + DAMP ⇌ ADP + DADP in the cytosol. Deoxyadenylate kinase (EC 2.7.4.3), encoded by WP_035380881.1 or WP_035381013.1.
- GDP + Reduced thioredoxin → DGDP + H2O + Oxidized thioredoxin in the cytosol. Ribonucleoside-diphosphate reductase (GDP) (EC 1.17.4.1), encoded by WP_035377629.1 or WP_084478138.1.
- ATP + DGDP ⇌ ADP + DGTP in the cytosol. Nucleoside-diphosphate kinase (ATP:dGDP) (EC 2.7.4.6), no gene assigned.
- DGTP + H2O → DGMP + H+ + Diphosphate in the cytosol. Nucleoside triphosphate pyrophosphorylase (dgtp) (EC 3.6.1.19), encoded by WP_035380643.1.
- DGMP + H2O → Deoxyguanosine + Phosphate in the cytosol. 5'-nucleotidase (dGMP) (EC 3.1.3.89), encoded by WP_035379837.1 or WP_051515002.1.
- DGTP + H2O → Deoxyguanosine + Inorganic triphosphate in the cytosol. Nucleoside triphosphate tripolyhydrolase (EC 3.1.5.1), encoded by WP_035380263.1.
- Reduced thioredoxin + UDP → DUDP + H2O + Oxidized thioredoxin in the cytosol. Ribonucleoside-diphosphate reductase (UDP) (EC 1.17.4.1), encoded by WP_035377629.1 or WP_084478138.1.
- ATP + Reduced thioredoxin → DATP + H2O + Oxidized thioredoxin in the cytosol. Ribonucleoside triphosphate reductase  ATP (EC 1.17.4.2), encoded by WP_051515151.1.
- DATP + H+ + H2O → DITP + Ammonium in the cytosol. DATP amine hydrolysis (spontaneous), spontaneous (no gene).
- DITP + H2O → DIMP + H+ + Diphosphate in the cytosol. Nucleoside triphosphate pyrophosphorylase (ditp) (EC 3.6.1.66), encoded by WP_035380643.1.
- DIMP + H2O → Deoxyinosine + Phosphate in the cytosol. 5'-nucleotidase (dIMP), no gene assigned.
- DATP + H2O → DAMP + H+ + Diphosphate in the cytosol. Nucleoside triphosphate pyrophosphorylase (datp) (EC 3.6.1.19), encoded by WP_035380643.1.
- DAMP + H2O → Deoxyadenosine + Phosphate in the cytosol. 5'-nucleotidase (dAMP) (EC 3.1.3.89), encoded by WP_035379837.1 or WP_051515002.1.
- GTP + Reduced thioredoxin → DGTP + H2O + Oxidized thioredoxin in the cytosol. Ribonucleoside triphosphate reductase  GTP (EC 1.17.4.2), encoded by WP_051515151.1.
- CTP + Reduced thioredoxin → DCTP + H2O + Oxidized thioredoxin in the cytosol. Ribonucleoside triphosphate reductase  CTP (EC 1.17.4.2), encoded by WP_051515151.1.
- DCTP + H2O → DCMP + H+ + Diphosphate in the cytosol. Nucleoside triphosphate pyrophosphorylase (dctp) (EC 3.6.1.65), encoded by WP_035380643.1.
- DCMP + H2O → Deoxycytidine + Phosphate in the cytosol. 5'-nucleotidase (dCMP) (EC 3.1.3.89), encoded by WP_035379837.1 or WP_051515002.1.
- Deoxycytidine + H+ + H2O → Deoxyuridine + Ammonium in the cytosol. Deoxycytidine deaminase (EC 3.5.4.5), encoded by WP_035380253.1.